A KEGG organism pathway
Organism: Eleftheria terrae (Prokaryotes > Bacteria > Betaproteobacteria > Eleftheria)
Derived from the reference map by orthology, which does not show that the pathway is active here.

Reaction sequence 1
Step 1: L-Glutamate => L-Glutamyl-tRNA(Glu). tRNA(Glu) + L-Glutamate + ATP <=> L-Glutamyl-tRNA(Glu) + Diphosphate + AMP (R05578, EC 6.1.1.17). Catalysed by glutamyl-tRNA synthetase: gltX (N7L95_22700).
Step 2: L-Glutamyl-tRNA(Glu) => (S)-4-Amino-5-oxopentanoate. L-Glutamyl-tRNA(Glu) + NADPH + H+ <=> (S)-4-Amino-5-oxopentanoate + tRNA(Glu) + NADP+ (R04109, EC 1.2.1.70). Catalysed by glutamyl-tRNA reductase: hemA (N7L95_10205).
Step 3: (S)-4-Amino-5-oxopentanoate => 5-Aminolevulinate. 5-Aminolevulinate <=> (S)-4-Amino-5-oxopentanoate (R02272, EC 5.4.3.8). Catalysed by glutamate-1-semialdehyde 2,1-aminomutase: hemL (N7L95_19900).
Step 4: 5-Aminolevulinate => Porphobilinogen. 2 5-Aminolevulinate <=> Porphobilinogen + 2 H2O (R00036, EC 4.2.1.24). Catalysed by porphobilinogen synthase: hemB (N7L95_19095).
Step 5: Porphobilinogen => Hydroxymethylbilane. 4 Porphobilinogen + H2O <=> Hydroxymethylbilane + 4 Ammonia (R00084, EC 2.5.1.61). Catalysed by hydroxymethylbilane synthase: hemC (N7L95_09265).
Step 6: Hydroxymethylbilane => Uroporphyrinogen III. Hydroxymethylbilane <=> Uroporphyrinogen III + H2O (R03165, EC 4.2.1.75). Catalysed by uroporphyrinogen-III synthase: N7L95_09260; uroporphyrinogen III methyltransferase / synthase: N7L95_09255.
Step 7: Uroporphyrinogen III => Coproporphyrinogen III. Uroporphyrinogen III <=> Coproporphyrinogen III + 4 CO2 (R03197, EC 4.1.1.37). Catalysed by uroporphyrinogen decarboxylase: hemE (N7L95_17175).
Step 8: Coproporphyrinogen III => Protoporphyrinogen IX. Coproporphyrinogen III + Oxygen <=> Protoporphyrinogen IX + 2 CO2 + 2 H2O (R03220, EC 1.3.3.3). Catalysed by coproporphyrinogen III oxidase: hemF (N7L95_22465). Alternatively: Coproporphyrinogen III + 2 S-Adenosyl-L-methionine <=> Protoporphyrinogen IX + 2 CO2 + 2 L-Methionine + 2 5'-Deoxyadenosine (R06895, EC 1.3.98.3). Catalysed by oxygen-independent coproporphyrinogen III oxidase: N7L95_18840, hemN (N7L95_24320).
Step 9: Protoporphyrinogen IX => Protoporphyrin. Protoporphyrinogen IX + 3 Acceptor <=> Protoporphyrin + 3 Reduced acceptor (R12605, EC 1.3.99.-). Catalysed by protoporphyrinogen IX oxidase: N7L95_19090.
Step 10: Protoporphyrin => Heme. Protoporphyrin + Fe2+ <=> Heme + 2 H+ (R00310, EC 4.98.1.1). Catalysed by protoporphyrin/coproporphyrin ferrochelatase: hemH (N7L95_24155).

Reaction sequence 2
Step 1: Cob(II)yrinate a,c diamide => Adenosyl cobyrinate a,c diamide. 2 ATP + 2 Cob(II)yrinate a,c diamide + [Reduced NADPH---hemoprotein reductase] <=> 2 Triphosphate + 2 Adenosyl cobyrinate a,c diamide + [Oxidized NADPH---hemoprotein reductase] (R12184, EC 2.5.1.17). Catalysed by cob(I)alamin adenosyltransferase: N7L95_15600; cob(I)alamin adenosyltransferase: cobO (N7L95_01640).
Step 2: Adenosyl cobyrinate a,c diamide => Adenosyl cobyrinate hexaamide. Adenosyl cobyrinate a,c diamide + 4 L-Glutamine + 4 ATP + 4 H2O <=> Adenosyl cobyrinate hexaamide + 4 L-Glutamate + 4 Orthophosphate + 4 ADP (R05225, EC 6.3.5.10). Catalysed by adenosylcobyric acid synthase: N7L95_01610.
Step 3: Adenosyl cobyrinate hexaamide => Adenosyl cobinamide. ATP + Adenosyl cobyrinate hexaamide + (R)-1-Aminopropan-2-ol <=> ADP + Orthophosphate + Adenosyl cobinamide (R07302, EC 6.3.1.10). Catalysed by cobalamin biosynthesis protein CobC: N7L95_01620; adenosylcobinamide-phosphate synthase: cbiB (N7L95_01615), N7L95_07125.
Step 4: Adenosyl cobinamide => Adenosyl cobinamide phosphate. Adenosyl cobinamide + ATP <=> Adenosyl cobinamide phosphate + ADP (R05221, EC 2.7.1.156). Catalysed by adenosylcobinamide kinase / adenosylcobinamide-phosphate guanylyltransferase: cobU (N7L95_06095). Alternatively: Adenosyl cobinamide + GTP <=> Adenosyl cobinamide phosphate + GDP (R06558, EC 2.7.1.156). Catalysed by adenosylcobinamide kinase / adenosylcobinamide-phosphate guanylyltransferase: cobU.
  Alternative to steps 3-4: Adenosyl cobyrinate hexaamide => Adenosyl cobinamide phosphate. Adenosyl cobyrinate hexaamide + D-1-Aminopropan-2-ol O-phosphate + ATP <=> Adenosyl cobinamide phosphate + ADP + Orthophosphate (R06529, EC 6.3.1.10). Catalysed by cobalamin biosynthesis protein CobC: N7L95_01620; adenosylcobinamide-phosphate synthase: cbiB, N7L95_07125.
Step 5: Adenosyl cobinamide phosphate => Adenosine-GDP-cobinamide. Adenosyl cobinamide phosphate + GTP <=> Adenosine-GDP-cobinamide + Diphosphate (R05222, EC 2.7.7.62). Catalysed by adenosylcobinamide kinase / adenosylcobinamide-phosphate guanylyltransferase: cobU.
Step 6: New starting compound: Dimethylbenzimidazole => N1-(5-Phospho-alpha-D-ribosyl)-5,6-dimethylbenzimidazole. Nicotinate D-ribonucleotide + Dimethylbenzimidazole <=> Nicotinate + N1-(5-Phospho-alpha-D-ribosyl)-5,6-dimethylbenzimidazole + H+ (R04148, EC 2.4.2.21). Catalysed by nicotinate-nucleotide--dimethylbenzimidazole phosphoribosyltransferase: cobT (N7L95_06090), N7L95_11240.
Step 7: N1-(5-Phospho-alpha-D-ribosyl)-5,6-dimethylbenzimidazole => alpha-Ribazole. N1-(5-Phospho-alpha-D-ribosyl)-5,6-dimethylbenzimidazole + H2O <=> alpha-Ribazole + Orthophosphate (R04594, EC 3.1.3.73). Catalysed by alpha-ribazole phosphatase: N7L95_06080.
Step 8: Adenosine-GDP-cobinamide + alpha-Ribazole => Cobamide coenzyme. Cobamide coenzyme + GMP <=> Adenosine-GDP-cobinamide + alpha-Ribazole (R05223, EC 2.7.8.26). Catalysed by adenosylcobinamide-GDP ribazoletransferase: cobS (N7L95_06085).

Reaction sequence 3 (genes listed for only part of it)
Step 1: Uroporphyrinogen III => Precorrin 2. 2 S-Adenosyl-L-methionine + Uroporphyrinogen III <=> 2 S-Adenosyl-L-homocysteine + Precorrin 2 (R03194, EC 2.1.1.107). Catalysed by uroporphyrin-III C-methyltransferase: cobA (N7L95_05480), cobA (N7L95_06165), cobA (N7L95_28095); uroporphyrinogen III methyltransferase / synthase: N7L95_09255.
Step 2: Precorrin 2 => Sirohydrochlorin. Reaction R03947. No gene is listed for this step.
Step 3: Sirohydrochlorin => Cobalt-sirohydrochlorin. Sirohydrochlorin + Cobalt ion <=> Cobalt-sirohydrochlorin + 2 H+ (R05807, EC 4.99.1.3). Catalysed by sirohydrochlorin cobaltochelatase: N7L95_00640, N7L95_04015.
Step 4: Cobalt-sirohydrochlorin => Cobalt-factor III. Cobalt-sirohydrochlorin + S-Adenosyl-L-methionine <=> Cobalt-factor III + S-Adenosyl-L-homocysteine (R05808, EC 2.1.1.151). Catalysed by precorrin-2/cobalt-factor-2 C20-methyltransferase: cobI (N7L95_04035).
Step 5: Cobalt-factor III => Cobalt-precorrin 4. S-Adenosyl-L-methionine + Cobalt-factor III + Reduced acceptor <=> S-Adenosyl-L-homocysteine + Cobalt-precorrin 4 + Acceptor (R11580, EC 2.1.1.272). Catalysed by precorrin-3B C17-methyltransferase / cobalt-factor III methyltransferase: cobJ (N7L95_04050).
Step 6: Cobalt-precorrin 4 => Cobalt-precorrin 5A. Cobalt-precorrin 4 + S-Adenosyl-L-methionine <=> Cobalt-precorrin 5A + S-Adenosyl-L-homocysteine (R05810, EC 2.1.1.271). Catalysed by precorrin-4/cobalt-precorrin-4 C11-methyltransferase: cobM (N7L95_04010).
Step 7: Cobalt-precorrin 5A => Cobalt-precorrin 5B. Cobalt-precorrin 5A + H2O <=> Cobalt-precorrin 5B + Acetaldehyde (R07772, EC 3.7.1.12). Catalysed by cobalt-precorrin 5A hydrolase: N7L95_04040.
Step 8: Cobalt-precorrin 5B => Cobalt-precorrin 6. Cobalt-precorrin 5B + S-Adenosyl-L-methionine <=> Cobalt-precorrin 6 + S-Adenosyl-L-homocysteine (R07773, EC 2.1.1.195). Catalysed by cobalt-precorrin-5B (C1)-methyltransferase: N7L95_04025.
Step 9: Cobalt-precorrin 6 => Cobalt-dihydro-precorrin 6. Reaction R05812. No gene is listed for this step.
Step 10: Cobalt-dihydro-precorrin 6 => Cobalt-precorrin 7. Cobalt-dihydro-precorrin 6 + S-Adenosyl-L-methionine <=> Cobalt-precorrin 7 + S-Adenosyl-L-homocysteine + CO2 (R07774, EC 2.1.1.196). Catalysed by precorrin-6B C5,15-methyltransferase / cobalt-precorrin-6B C5,C15-methyltransferase: cbiE (N7L95_04030).
Step 11: Cobalt-precorrin 7 => Cobalt-precorrin 8. Cobalt-precorrin 7 + S-Adenosyl-L-methionine <=> Cobalt-precorrin 8 + S-Adenosyl-L-homocysteine (R07775, EC 2.1.1.289). Catalysed by precorrin-6B C5,15-methyltransferase / cobalt-precorrin-6B C5,C15-methyltransferase: cbiE.
Step 12: Cobalt-precorrin 8 <=> Cobyrinate (R05814, EC 5.4.99.60). Catalysed by precorrin-8X/cobalt-precorrin-8 methylmutase: N7L95_04020.
Step 13: Cobyrinate => Cob(II)yrinate a,c diamide. Cobyrinate + 2 L-Glutamine + 2 ATP + 2 H2O <=> Cob(II)yrinate a,c diamide + 2 L-Glutamate + 2 ADP + 2 Orthophosphate (R05815, EC 6.3.5.11). Catalysed by cobyrinic acid a,c-diamide synthase: N7L95_01635.

Reaction sequence 4 (genes listed for only part of it)
Step 1: Uroporphyrinogen III => Precorrin 2. Reaction R03194 (cobA, N7L95_09255), as in step 1 of reaction sequence 3.
Step 2: Precorrin 2 => Precorrin 3A. S-Adenosyl-L-methionine + Precorrin 2 <=> S-Adenosyl-L-homocysteine + Precorrin 3A + H+ (R03948, EC 2.1.1.130). Catalysed by precorrin-2/cobalt-factor-2 C20-methyltransferase: cobI.
Step 3: Precorrin 3A => Precorrin 3B. Reaction R05217. No gene is listed for this step.
Step 4: Precorrin 3B => Precorrin 4. S-Adenosyl-L-methionine + Precorrin 3B <=> S-Adenosyl-L-homocysteine + Precorrin 4 (R05180, EC 2.1.1.131). Catalysed by precorrin-3B C17-methyltransferase / cobalt-factor III methyltransferase: cobJ.
Step 5: Precorrin 4 => Precorrin 5. S-Adenosyl-L-methionine + Precorrin 4 <=> S-Adenosyl-L-homocysteine + Precorrin 5 (R05181, EC 2.1.1.133). Catalysed by precorrin-4/cobalt-precorrin-4 C11-methyltransferase: cobM.
Step 6: Precorrin 5 => Precorrin 6X. Reaction R05219. No gene is listed for this step.
Step 7: Precorrin 6X => Precorrin 6Y. Reaction R05150. No gene is listed for this step.
Step 8: Precorrin 6Y => Precorrin 8X. 2 S-Adenosyl-L-methionine + Precorrin 6Y <=> 2 S-Adenosyl-L-homocysteine + Precorrin 8X + CO2 (R05149, EC 2.1.1.132). Catalysed by precorrin-6B C5,15-methyltransferase / cobalt-precorrin-6B C5,C15-methyltransferase: cbiE.
Step 9: Precorrin 8X <=> Hydrogenobyrinate (R05177, EC 5.4.99.61). Catalysed by precorrin-8X/cobalt-precorrin-8 methylmutase: N7L95_04020.
Step 10: Hydrogenobyrinate => Hydrogenobyrinate a,c diamide. Hydrogenobyrinate + 2 L-Glutamine + 2 ATP + 2 H2O <=> Hydrogenobyrinate a,c diamide + 2 Orthophosphate + 2 L-Glutamate + 2 ADP (R05224, EC 6.3.5.9). Catalysed by cobyrinic acid a,c-diamide synthase: N7L95_01635.
Step 11: Hydrogenobyrinate a,c diamide => Cob(II)yrinate a,c diamide. Hydrogenobyrinate a,c diamide + Cobalt ion + ATP + H2O <=> Cob(II)yrinate a,c diamide + Orthophosphate + ADP + H+ (R05227, EC 6.6.1.2). Catalysed by cobaltochelatase CobN: cobN (N7L95_11535), cobN (N7L95_26335).

Further reactions
  Coproporphyrin III => Fe-coproporphyrin III. Fe-coproporphyrin III + 2 H+ <=> Coproporphyrin III + Fe2+ (R11329, EC 4.99.1.9). Catalysed by protoporphyrin/coproporphyrin ferrochelatase: hemH.
  Glycine => 5-Aminolevulinate. Succinyl-CoA + Glycine <=> 5-Aminolevulinate + CoA + CO2 (R00830, EC 2.3.1.37). Catalysed by 5-aminolevulinate synthase: N7L95_24715.
  Siroheme => 12,18-Didecarboxysiroheme. Siroheme <=> 12,18-Didecarboxysiroheme + 2 CO2 (R12000, EC 4.1.1.111). Catalysed by siroheme decarboxylase: N7L95_28065, N7L95_28070, N7L95_28075.
  Cob(I)yrinate a,c diamide => Adenosyl cobyrinate a,c diamide. Cob(I)yrinate a,c diamide + ATP <=> Adenosyl cobyrinate a,c diamide + Triphosphate (R05220, EC 2.5.1.17). Catalysed by cob(I)alamin adenosyltransferase: N7L95_15600; cob(I)alamin adenosyltransferase: cobO.
  Uroporphyrinogen I => Coproporphyrinogen I. Uroporphyrinogen I <=> Coproporphyrinogen I + 4 CO2 (R04972, EC 4.1.1.37). Catalysed by uroporphyrinogen decarboxylase: hemE.
  Protoporphyrin => Magnesium protoporphyrin. ATP + Protoporphyrin + Magnesium cation + H2O <=> ADP + Orthophosphate + Magnesium protoporphyrin + 2 H+ (R03877, EC 6.6.1.1). Catalysed by magnesium chelatase subunit I: N7L95_26340.
  13(1)-Oxo-magnesium-protoporphyrin IX 13-monomethyl ester => Divinylprotochlorophyllide. 13(1)-Oxo-magnesium-protoporphyrin IX 13-monomethyl ester + S-Adenosyl-L-methionine <=> Divinylprotochlorophyllide + 5'-Deoxyadenosine + L-Methionine (R06270, EC 1.21.98.3). Catalysed by anaerobic magnesium-protoporphyrin IX monomethyl ester cyclase: bchE (N7L95_02185).
  13(1)-Hydroxy-magnesium-protoporphyrin IX 13-monomethyl ester => 13(1)-Oxo-magnesium-protoporphyrin IX 13-monomethyl ester. 13(1)-Hydroxy-magnesium-protoporphyrin IX 13-monomethyl ester + S-Adenosyl-L-methionine <=> 13(1)-Oxo-magnesium-protoporphyrin IX 13-monomethyl ester + 5'-Deoxyadenosine + L-Methionine (R06269, EC 1.21.98.3). Catalysed by anaerobic magnesium-protoporphyrin IX monomethyl ester cyclase: bchE.
  Magnesium protoporphyrin monomethyl ester => 13(1)-Hydroxy-magnesium-protoporphyrin IX 13-monomethyl ester. Magnesium protoporphyrin monomethyl ester + S-Adenosyl-L-methionine + H2O <=> 13(1)-Hydroxy-magnesium-protoporphyrin IX 13-monomethyl ester + 5'-Deoxyadenosine + L-Methionine (R06268, EC 1.21.98.3). Catalysed by anaerobic magnesium-protoporphyrin IX monomethyl ester cyclase: bchE.
  Fe2+ => Fe3+. Oxygen + 4 Fe2+ + 4 H+ <=> 4 Fe3+ + 2 H2O (R00078, EC 1.16.3.1). Catalysed by bacterioferritin: bfr (N7L95_05025).
  Heme => Heme O. Heme + H2O + trans,trans-Farnesyl diphosphate <=> Heme O + Diphosphate (R07411, EC 2.5.1.141). Catalysed by heme o synthase: cyoE (N7L95_20080).
  Heme O => Heme A. Heme O + H2O + 2 Acceptor <=> Heme A + 2 Reduced acceptor (R07412, EC 1.17.99.9). Catalysed by heme a synthase: N7L95_20075.
  Dihydro-heme d1 => Heme d1. Dihydro-heme d1 + Acceptor <=> Heme d1 + Reduced acceptor (R12698). Catalysed by dihydro-heme d1 dehydrogenase: N7L95_28085.
  Cob(I)alamin => Cobamide coenzyme. ATP + Cob(I)alamin <=> Triphosphate + Cobamide coenzyme (R01492, EC 2.5.1.17). Catalysed by cob(I)alamin adenosyltransferase: N7L95_15600; cob(I)alamin adenosyltransferase: cobO.
  Cobinamide => Adenosyl cobinamide. ATP + Cobinamide <=> Triphosphate + Adenosyl cobinamide (R07268, EC 2.5.1.17). Catalysed by cob(I)alamin adenosyltransferase: N7L95_15600; cob(I)alamin adenosyltransferase: cobO.

The pathway described above: Porphyrin metabolism - Eleftheria terrae
KEGG pathway etb00860
Class: Metabolism > Metabolism of cofactors and vitamins

Porphyrins are a group of chemical compounds with the backbone ring structure consisting of four linked pyrrole units. Metal complexes of porphyrins, as well as those of corrinoids with the one-carbon shorter ring structure, play important biological roles. They include iron-containing heme, magnesium-containing chlorophyll, nickel-containing coenzyme F430 and cobalt-containing cobamide (such as vitamin B12 coenzyme) as shown in this map.

Modules complete in this genome
  Heme biosynthesis, plants and bacteria, glutamate => heme (M00121)
  Cobalamin biosynthesis, cobyrinate a,c-diamide => cobalamin (M00122)
